Cellular respiration > glycolysis > cytosolic glycolysis > triose-phosphate isomerase
Durio zibethinus, MapMan bin assignment (PLAZA 5.0)

Identifier: 2.1.1.3
Parent bin: Cellular respiration > glycolysis > cytosolic glycolysis

Genes assigned to this bin (3):
- Duzib170G0187
- Duzib150G0224
- Duzib106G1960
